Thiamine metabolism - Ralstonia pseudosolanacearum GMI1000
KEGG pathway rso00730
Organism: Ralstonia pseudosolanacearum GMI1000 (Prokaryotes > Bacteria > Betaproteobacteria > Ralstonia)
Projected from a reference pathway through KEGG orthologs, so not all of it need apply to this organism.
Class: Metabolism > Metabolism of cofactors and vitamins

## Thiamine biosynthesis, prokaryotes, AIR (+ DXP/glycine) => TMP/TPP (module M00895, partly present)
1) Sulfur-carrier protein => Adenylyl-[sulfur-carrier protein]. Reaction R07459. No gene is listed for this step.
2) Adenylyl-[sulfur-carrier protein] => Thiocarboxy-[sulfur-carrier protein]. Reaction R07461. No gene is listed for this step.
3) New starting compound: Glycine => Iminoglycine. Glycine + Oxygen <=> Iminoglycine + Hydrogen peroxide (R07463, EC 1.4.3.19). Catalysed by glycine oxidase: RSc0112.
4) 1-Deoxy-D-xylulose 5-phosphate + Iminoglycine + Thiocarboxy-[sulfur-carrier protein] => 2-[(2R,5Z)-2-Carboxy-4-methylthiazol-5(2H)-ylidene]ethyl phosphate. 1-Deoxy-D-xylulose 5-phosphate + Iminoglycine + Thiocarboxy-[sulfur-carrier protein] <=> 2-[(2R,5Z)-2-Carboxy-4-methylthiazol-5(2H)-ylidene]ethyl phosphate + Sulfur-carrier protein + 2 H2O (R10247, EC 2.8.1.10). Catalysed by thiazole synthase: thiG (RSc0109).
5) 2-[(2R,5Z)-2-Carboxy-4-methylthiazol-5(2H)-ylidene]ethyl phosphate => 2-(2-Carboxy-4-methylthiazol-5-yl)ethyl phosphate. Reaction R09977. No gene is listed for this step.
6) New starting compound: Aminoimidazole ribotide => 4-Amino-2-methyl-5-(phosphooxymethyl)pyrimidine. Aminoimidazole ribotide + S-Adenosyl-L-methionine <=> 4-Amino-2-methyl-5-(phosphooxymethyl)pyrimidine + 5'-Deoxyadenosine + L-Methionine + Formate + CO (R03472, EC 4.1.99.17). Catalysed by phosphomethylpyrimidine synthase: thiC (RSc0113).
7) 4-Amino-2-methyl-5-(phosphooxymethyl)pyrimidine => 4-Amino-5-hydroxymethyl-2-methylpyrimidine diphosphate. ATP + 4-Amino-2-methyl-5-(phosphooxymethyl)pyrimidine <=> ADP + 4-Amino-5-hydroxymethyl-2-methylpyrimidine diphosphate (R04509, EC 2.7.4.7). Catalysed by hydroxymethylpyrimidine/phosphomethylpyrimidine kinase: thiD (RSc0100).
8) 4-Amino-5-hydroxymethyl-2-methylpyrimidine diphosphate + 2-(2-Carboxy-4-methylthiazol-5-yl)ethyl phosphate => Thiamin monophosphate. 4-Amino-5-hydroxymethyl-2-methylpyrimidine diphosphate + 2-(2-Carboxy-4-methylthiazol-5-yl)ethyl phosphate <=> Thiamin monophosphate + Diphosphate + CO2 (R10712, EC 2.5.1.3). Catalysed by thiamine-phosphate pyrophosphorylase: thiE1 (RSc0108), thiE2 (RSp0984).
9) Thiamin monophosphate => Thiamin diphosphate. ATP + Thiamin monophosphate <=> ADP + Thiamin diphosphate (R00617, EC 2.7.4.16). Catalysed by thiamine-monophosphate kinase: thiL (RSc2768).

## Thiamine salvage pathway, HMP/HET => TMP (module M00899, partly present)
1) 5-(2-Hydroxyethyl)-4-methylthiazole => 4-Methyl-5-(2-phosphooxyethyl)thiazole. Reaction R04448. No gene is listed for this step.
2) New starting compound: 4-Amino-5-hydroxymethyl-2-methylpyrimidine => 4-Amino-2-methyl-5-(phosphooxymethyl)pyrimidine. ATP + 4-Amino-5-hydroxymethyl-2-methylpyrimidine <=> ADP + 4-Amino-2-methyl-5-(phosphooxymethyl)pyrimidine (R03471, EC 2.7.1.49). Catalysed by hydroxymethylpyrimidine/phosphomethylpyrimidine kinase: thiD.
3) 4-Amino-2-methyl-5-(phosphooxymethyl)pyrimidine => 4-Amino-5-hydroxymethyl-2-methylpyrimidine diphosphate. Reaction R04509 (thiD), as in step 7 of module M00895.
4) 4-Amino-5-hydroxymethyl-2-methylpyrimidine diphosphate + 4-Methyl-5-(2-phosphooxyethyl)thiazole => Thiamin monophosphate. 4-Amino-5-hydroxymethyl-2-methylpyrimidine diphosphate + 4-Methyl-5-(2-phosphooxyethyl)thiazole <=> Diphosphate + Thiamin monophosphate (R03223, EC 2.5.1.3). Catalysed by thiamine-phosphate pyrophosphorylase: thiE1, thiE2.

## Further reactions
* Thiamin monophosphate => Thiamine. Thiamin monophosphate + H2O <=> Thiamine + Orthophosphate (R02135, EC 3.1.3.1, 3.1.3.100). Catalysed by alkaline phosphatase: RSc0097, RSc0098; ribosome biogenesis GTPase / thiamine phosphate phosphatase: RSc0940.
* Thiamin diphosphate => Thiamin monophosphate. Thiamin diphosphate + H2O <=> Thiamin monophosphate + Orthophosphate (R00615, EC 3.6.1.-). Catalysed by ribosome biogenesis GTPase / thiamine phosphate phosphatase: RSc0940.
* Thiamin diphosphate => Thiamin triphosphate. Thiamin diphosphate + ADP <=> Thiamin triphosphate + AMP (R11319, EC 2.7.4.3). Catalysed by adenylate kinase: adk (RSc2533).
* D-Glyceraldehyde 3-phosphate + Pyruvate => 1-Deoxy-D-xylulose 5-phosphate. Pyruvate + D-Glyceraldehyde 3-phosphate <=> 1-Deoxy-D-xylulose 5-phosphate + CO2 (R05636, EC 2.2.1.7). Catalysed by 1-deoxy-D-xylulose-5-phosphate synthase: dxs (RSc2221).
* [Enzyme]-cysteine + L-Cysteine => [Enzyme]-S-sulfanylcysteine. [Enzyme]-cysteine + L-Cysteine <=> [Enzyme]-S-sulfanylcysteine + L-Alanine (R07460, EC 2.8.1.7). Catalysed by cysteine desulfurase: iscS (RSc1019), RSp0173.
